Organism: Coleophoma cylindrospora. Proteins placed by automatic annotation (unreviewed entries).

Member: very-long-chain (3R)-3-hydroxyacyl-CoA dehydratase (EC 4.2.1.134). Genes: BP6252_00759 (A0A3D8SR13)
  a very-long-chain (3R)-3-hydroxyacyl-CoA = a very-long-chain (2E)-enoyl-CoA + H2O [RHEA:45812]
Member: very-long-chain 3-oxoacyl-CoA reductase (EC 1.1.1.330). Genes: BP6252_13585 (A0A3D8Q9P2)
  a very-long-chain (3R)-3-hydroxyacyl-CoA + NADP(+) = a very-long-chain 3-oxoacyl-CoA + NADPH + H(+) [RHEA:48680]

Pathway: fatty acid biosynthesis (lipid metabolism) in Coleophoma cylindrospora.
